Organism: Chitinophaga arvensicola. Proteins placed by automatic annotation (unreviewed entries).

Sub-pathway: IMP from 5-formamido-1-(5-phospho-D-ribosyl)imidazole-4-carboxamide
Step 1 of 1: IMP cyclohydrolase (EC 3.5.4.10); phosphoribosylaminoimidazolecarboxamide formyltransferase (EC 2.1.2.3). Genes: purH (SAMN04488122_0447, A0A1I0NYI9)
  IMP + H2O = 5-formamido-1-(5-phospho-D-ribosyl)imidazole-4-carboxamide [RHEA:18445]
  (6R)-10-formyltetrahydrofolate + 5-amino-1-(5-phospho-beta-D-ribosyl)imidazole-4-carboxamide = 5-formamido-1-(5-phospho-D-ribosyl)imidazole-4-carboxamide + (6S)-5,6,7,8-tetrahydrofolate [RHEA:22192]

Sub-pathway: N(1)-(5-phospho-D-ribosyl)glycinamide from 5-phospho-alpha-D-ribose 1-diphosphate
Step 2 of 2: phosphoribosylamine--glycine ligase (EC 6.3.4.13). Genes: purD (SAMN04488122_1281, A0A1I0Q8L4)
  5-phospho-beta-D-ribosylamine + glycine + ATP = N(1)-(5-phospho-beta-D-ribosyl)glycinamide + ADP + phosphate + H(+) [RHEA:17453]

Sub-pathway: N(2)-formyl-N(1)-(5-phospho-D-ribosyl)glycinamide from N(1)-(5-phospho-D-ribosyl)glycinamide (10-formyl THF route)
Step 1 of 1: phosphoribosylglycinamide formyltransferase 1 (EC 2.1.2.2). Genes: purN (SAMN04488122_1001, A0A1I0PV08)
  N(1)-(5-phospho-beta-D-ribosyl)glycinamide + (6R)-10-formyltetrahydrofolate = N(2)-formyl-N(1)-(5-phospho-beta-D-ribosyl)glycinamide + (6S)-5,6,7,8-tetrahydrofolate + H(+) [RHEA:15053]

Sub-pathway: 5-amino-1-(5-phospho-D-ribosyl)imidazole from N(2)-formyl-N(1)-(5-phospho-D-ribosyl)glycinamide
Step 1 of 2: phosphoribosylformylglycinamidine synthase (EC 6.3.5.3). Genes: purS (SAMN04488122_1706, A0A1I0QU19), purL (SAMN04488122_6415, A0A1I0SD26)
  N(2)-formyl-N(1)-(5-phospho-beta-D-ribosyl)glycinamide + L-glutamine + ATP + H2O = 2-formamido-N(1)-(5-O-phospho-beta-D-ribosyl)acetamidine + L-glutamate + ADP + phosphate + H(+) [RHEA:17129]
Step 1 of 2: phosphoribosylformylglycinamidine synthase (EC 6.3.5.3); glutaminase (EC 3.5.1.2). Genes: purQ (SAMN04488122_1591, A0A1I0QNC8)
  N(2)-formyl-N(1)-(5-phospho-beta-D-ribosyl)glycinamide + L-glutamine + ATP + H2O = 2-formamido-N(1)-(5-O-phospho-beta-D-ribosyl)acetamidine + L-glutamate + ADP + phosphate + H(+) [RHEA:17129]
  L-glutamine + H2O = L-glutamate + NH4(+) [RHEA:15889]
Step 2 of 2: phosphoribosylformylglycinamidine cyclo-ligase (EC 6.3.3.1). Genes: SAMN04488122_6102 (A0A1I0SCD2)
  2-formamido-N(1)-(5-O-phospho-beta-D-ribosyl)acetamidine + ATP = 5-amino-1-(5-phospho-beta-D-ribosyl)imidazole + ADP + phosphate + H(+) [RHEA:23032]

Sub-pathway: 5-amino-1-(5-phospho-D-ribosyl)imidazole-4-carboxylate from 5-amino-1-(5-phospho-D-ribosyl)imidazole (N5-CAIR route)
Step 2 of 2: 5-(carboxyamino)imidazole ribonucleotide mutase (EC 5.4.99.18). Genes: purE (SAMN04488122_2963, A0A1I0RLT1)
  5-carboxyamino-1-(5-phospho-D-ribosyl)imidazole + H(+) = 5-amino-1-(5-phospho-D-ribosyl)imidazole-4-carboxylate [RHEA:13193]

Sub-pathway: 5-amino-1-(5-phospho-D-ribosyl)imidazole-4-carboxamide from 5-amino-1-(5-phospho-D-ribosyl)imidazole-4-carboxylate
Step 1 of 2: phosphoribosylaminoimidazolesuccinocarboxamide synthase (EC 6.3.2.6). Genes: purC (SAMN04488122_4009, A0A1I0S6C8)
  5-amino-1-(5-phospho-D-ribosyl)imidazole-4-carboxylate + L-aspartate + ATP = (2S)-2-[5-amino-1-(5-phospho-beta-D-ribosyl)imidazole-4-carboxamido]succinate + ADP + phosphate + 2 H(+) [RHEA:22628]
Step 2 of 2: adenylosuccinate lyase (EC 4.3.2.2). Genes: SAMN04488122_3876 (A0A1I0S7V0)
  (2S)-2-[5-amino-1-(5-phospho-beta-D-ribosyl)imidazole-4-carboxamido]succinate = 5-amino-1-(5-phospho-beta-D-ribosyl)imidazole-4-carboxamide + fumarate [RHEA:23920]
  N(6)-(1,2-dicarboxyethyl)-AMP = fumarate + AMP [RHEA:16853]

Sub-pathway: formate from 10-formyl-5,6,7,8-tetrahydrofolate
Step 1 of 1: formyltetrahydrofolate deformylase (EC 3.5.1.10). Genes: purU (SAMN04488122_2097, A0A1I0R1N3)
  (6R)-10-formyltetrahydrofolate + H2O = (6S)-5,6,7,8-tetrahydrofolate + formate + H(+) [RHEA:19833]

Pathway: IMP biosynthesis via de novo pathway (purine metabolism) in Chitinophaga arvensicola.
